Glyoxylate cycle in Halospina denitrificans

Class: Carbohydrate metabolism. Proteins placed by automatic annotation (unreviewed entries).

Sub-pathway: (S)-malate from isocitrate
Step 2 of 2: malate synthase (EC 2.3.3.9). Genes: glcB (DES49_2298, A0A4V3EQ01)
  glyoxylate + acetyl-CoA + H2O = (S)-malate + CoA + H(+) [RHEA:18181]
